Organism: Corymbia citriodora

Inferred computationally, by protein orthology, from the curated rice pathway; names of forms and residue numbers follow that pathway's proteins.

Steps in order, forming a cycle whose starting point here is arbitrary:

(1) oxaloacetate + acetyl-CoA + H2O => citrate + CoA-SH
Reaction: OA + Ac-CoA + H2O → CIT + CoA-SH
Compartment: mitochondrial matrix
Catalyst: gene-BT93_G2432, obsolete citrate (Si)-synthase activity (EC 2.3.3.1)
Where:
  OA = oxaloacetate(2-)
  Ac-CoA = acetyl-CoA(4-)
  CIT = citrate(3-)
  CoA-SH = coenzyme A(4-)
Follows, from another pathway: pyruvate + CoA-SH + NAD+ => acetyl-CoA + CO2 + NADH + H+
Leads to: step 2

(2) citrate <=> isocitrate
Reaction: CIT → ISCIT
Compartment: mitochondrial matrix
Catalyst: Homologues of aconitate hydratase 2 (LOC_OS03G04410.1), aconitate hydratase activity (EC 4.2.1.3)
Where:
  ISCIT = D-threo-isocitrate(3-)
  Homologues of aconitate hydratase 2 (LOC_OS03G04410.1) = any of gene-BT93_I0764, gene-BT93_J1886
Leads to: step 3

(3) isocitrate + NAD+ => 2-oxoglutarate + CO2 + NADH + H+
Reaction: ISCIT + NAD+ → 2OG + CO2 + NADH + H+
Compartment: mitochondrial matrix
Catalyst: IDH (NAD) complex, isocitrate dehydrogenase (NAD+) activity (EC 1.1.1.41)
Where:
  2OG = 2-oxoglutarate(2-)
  IDH (NAD) complex = complex of Homologues of IDH (NAD) r2 (LOC_OS04G40310.1, gene-BT93_A1070
  Homologues of IDH (NAD) r2 (LOC_OS04G40310.1 = any of gene-BT93_E1738, gene-BT93_I1157
Leads to: step 4

(4) 2-oxoglutarate + coA-SH + NAD+ => succinyl-CoA + CO2 + NADH + H+
Reaction: 2OG + CoA-SH + NAD+ → SUCC-CoA + CO2 + NADH + H+
Compartment: mitochondrial matrix
Catalyst: OGDH complex, obsolete oxoglutarate dehydrogenase (NAD+) activity (EC 1.2.1.105)
Where:
  SUCC-CoA = succinyl-CoA(5-)
  OGDH complex = complex of gene-BT93_G0779, Homologues of 2-oxoglutarate dehydrogenase E2 component putative, LPDE3-1 (LOC_OS01G22520.1) (gene-BT93_H2835)
  Homologues of 2-oxoglutarate dehydrogenase E2 component putative = any of gene-BT93_C0379, gene-BT93_E1690
Leads to: step 5

(5) succinyl-CoA + ADP + orthophosphate => succinate + ATP + CoA-SH
Reaction: SUCC-CoA + ADP + Pi → SUCCA + ATP + CoA-SH
Compartment: mitochondrial matrix
Catalyst: SCS dimer, succinate-CoA ligase (ADP-forming) activity (EC 6.2.1.5)
Where:
  SUCCA = succinate(2-)
  SCS dimer = complex of Homologues of SCS alpha (LOC_OS07G38970.1), gene-BT93_H0258
  Homologues of SCS alpha (LOC_OS07G38970.1) = any of gene-BT93_H0438, gene-BT93_J0149
Leads to: step 6

(6) succinate + ubiquinone => fumarate + ubiquinol
Reaction: SUCCA [mitochondrial matrix] + CoQ [mitochondrial inner membrane] → FUMA [mitochondrial matrix] + QH2 [mitochondrial inner membrane]
Catalyst: SDH complex [mitochondrial inner membrane], succinate dehydrogenase (quinone) activity (EC 1.3.5.1)
Where:
  CoQ = coenzyme Q10
  FUMA = fumarate(2-)
  QH2 = ubiquinol
  SDH complex = complex of gene-BT93_I0601, SDH2 subunits, Ghost homologue of SDH3 subunits, Ghost homologue of SDH4 (LOC_Os01g70980)
  SDH2 subunits = any of gene-BT93_J0583, gene-BT93_H3823
Leads to: step 7

(7) fumarate + H2O <=> malate
Reaction: FUMA + H2O → MAL
Compartment: mitochondrial matrix
Catalyst: gene-BT93_C2509, fumarate hydratase activity (EC 4.2.1.2)
Where:
  MAL = (S)-malate(2-)
Leads to: step 8, step 9

(8) malate + NAD+ <=> oxaloacetate + NADH + H+
Reaction: MAL + NAD+ → OA + NADH + H+
Compartment: mitochondrial matrix
Catalyst: Homologues of MDH1 (LOC_OS01G46070.1), L-malate dehydrogenase (NAD+) activity (EC 1.1.1.37)
Where:
  Homologues of MDH1 (LOC_OS01G46070.1) = any of gene-BT93_F1385, gene-BT93_F2661
Leads to: step 1

(9) MAL [mitochondrial matrix]->PYR [mitochondrial matrix]
Reaction: MAL + NAD+ → PYR + NADH + H+ + CO2
Compartment: mitochondrial matrix
Catalyst: Malate dehydrogenase (decarboxylating), malate dehydrogenase (decarboxylating) (NAD+) activity (EC 1.1.1.39)
Where:
  PYR = pyruvate
  Malate dehydrogenase (decarboxylating) = any of gene-BT93_F3167, gene-BT93_E1352

Members (21): gene-BT93_A1070, gene-BT93_C0379, gene-BT93_C2509, gene-BT93_E1352, gene-BT93_E1690, gene-BT93_E1738, gene-BT93_F1385, gene-BT93_F2661, gene-BT93_F3167, gene-BT93_G0779, gene-BT93_G2432, gene-BT93_H0258, gene-BT93_H0438, gene-BT93_H2835, gene-BT93_H3823, gene-BT93_I0601, gene-BT93_I0764, gene-BT93_I1157, gene-BT93_J0149, gene-BT93_J0583, gene-BT93_J1886

These steps make up the pathway: TCA cycle (plant)
Plant Reactome R-CCI-1119533; GO: tricarboxylic acid cycle (GO:0006099)

Parent pathway: Generation of precursor metabolites and energy